Organism: Siansivirga zeaxanthinifaciens CC-SAMT-1. Proteins placed by automatic annotation (unreviewed entries).

Other members. Genes: lspA (AW14_02740, A0A0C5W8Z9), lspA (AW14_05830, A0A0C5WDD7)

Pathway: lipoprotein biosynthesis (signal peptide cleavage) (protein modification) in Siansivirga zeaxanthinifaciens CC-SAMT-1.
